A KEGG organism pathway
Organism: Shinella oryzae (Prokaryotes > Bacteria > Alphaproteobacteria > Shinella)
The steps and any description are KEGG's general ones. This genome's genes are matched to them by orthology.
Only part of this genome's gene assignments is listed here.

Reactions:
* Urea => CO2. Urea + H2O <=> CO2 + 2 Ammonia (R00131, EC 3.5.1.5). Catalysed by urease subunit alpha: ureC (K6301_11135), ureC (K6301_16580).
* Urea-1-carboxylate => CO2. Urea-1-carboxylate + H2O <=> 2 CO2 + 2 Ammonia (R00005, EC 3.5.1.54). Catalysed by allophanate hydrolase: K6301_23370.
* Urea => HCO3-. Urea + 2 H2O <=> HCO3- + 2 Ammonia (R13420, EC 3.5.1.5). Catalysed by urease subunit alpha: ureC.

Name of this pathway: Atrazine degradation - Shinella oryzae
KEGG pathway soj00791
Class: Metabolism > Xenobiotics biodegradation and metabolism
